Organism: Rattus norvegicus

Inferred computationally, by protein orthology, from the curated human pathway; names of forms and residue numbers follow that pathway's proteins.

Steps, following the curated links (steps without a link are placed after those that make their inputs):

1. MT3 binds zinc
Inputs: 7 Zn2+ + MT3
Outputs: MT3:7Zn2+
Location: cytosol
Where:
  MT3:7Zn2+ = complex of 7 Zn2+, MT3
PMID: 19425569, 24973778, 15736926, 18454142, 11994011, 12963354, 15698955, 17389590
Followed by: step 2

2. MT3 exchanges zinc for copper
Inputs: MT3:7Zn2+ + 4 Cu2+
Outputs: 3 Zn2+ + MT3:4Zn2+:4Cu+
Location: cytosol
Where:
  MT3:4Zn2+:4Cu+ = complex of 4 Zn2+, MT3, Cu1+
  Cu1+ = copper(1+)
PMID: 21320589, 18454142, 23086305, 12911326, 22283439, 17389590

3. MT2A binds copper
Inputs: 10 Cu1+ + MT1A (Mt2)
Outputs: MT2A:10Cu1+
Location: cytosol
Where:
  MT2A:10Cu1+ = complex of 10 Cu1+, MT1A (Mt2)
PMID: 20463663, 20711450

4. MT1A binds arsenic
Inputs: MT1A (Mt2) + 6 As3+
Outputs: MT1A:6As3+
Location: cytosol
Where:
  As3+ = arsenic(3+)
  MT1A:6As3+ = complex of MT1A (Mt2), 6 As3+
PMID: 23523794, 16984198

5. MT2A binds cadmium
Inputs: MT1A (Mt2) + 7 Cd2+
Outputs: MT2A:7Cd2+
Location: cytosol
Where:
  Cd2+ = cadmium(2+)
  MT2A:7Cd2+ = complex of MT1A (Mt2), 7 Cd2+
PMID: 10542048

6. MT3 binds cadmium
Inputs: MT3 + 7 Cd2+
Outputs: MT3:7Cd2+
Location: cytosol
Where:
  MT3:7Cd2+ = complex of MT3, 7 Cd2+
PMID: 24973778, 11994011, 18157556, 15698955

7. MT1A binds zinc
Inputs: 7 Zn2+ + MT1A (Mt2)
Outputs: MT1A:7Zn2+
Location: cytosol
Where:
  MT1A:7Zn2+ = complex of 7 Zn2+, MT1A (Mt2)
PMID: 23506369, 22823575, 22982309

Genes (2): Mt2, Mt3

Name of the pathway: Metallothioneins bind metals
Reactome R-RNO-5661231; GO: response to metal ion (GO:0010038)

Part of: Response to metal ions

PMID: 21599891, 10755665, 22791193, 21647776, 23620664, 21647775, 25436572